AGORA2 Paeniclostridium sordellii R15892: Glycerophospholipid metabolism (part 1 of 2)
Organism: Paeniclostridium sordellii R15892
148 reactions and 19 genes.
Reactions are grouped by the subsystem they have in other AGORA2 strains.

- 14-methyl-hexa-decanoyl-ACP + CoA ⇌ acyl carrier protein + fa12coa,Anteiso-C17:0 CoA Anteisoheptadecanoyl-CoA in the cytoplasm. 14-methyl-hexa-decanoyl-ACP[acyl-carrier-protein] transferase (EC 2.3.1.180), encoded by Paeniclostridium_sordellii_R15892__.RAST.CDS.2164. MetaNetX MNXR53361.
- 2-methylbutanoyl-CoA(4-) + acyl carrier protein ⇌ 2-methylbutanoyl-ACP,2-methylbutyryl-ACP + CoA in the cytoplasm. 2-methylbutanoyl-CoA[acyl-carrier-protein] transferase (EC 2.3.1.180), encoded by Paeniclostridium_sordellii_R15892__.RAST.CDS.2164. MetaNetX MNXR53357.
- 12-methyl-tetra-decanoyl-ACP + CoA ⇌ acyl carrier protein + fa4coa,Anteiso-C15:0 CoA Anteisopentadecanoyl-CoA in the cytoplasm. 12-methyl-tetra-decanoyl-ACP[acyl-carrier-protein] transferase (EC 2.3.1.180), encoded by Paeniclostridium_sordellii_R15892__.RAST.CDS.2164. MetaNetX MNXR53360.
- acyl carrier protein + isobutyryl-CoA(4-) ⇌ 2-methylpropionyl-ACP,isobutyryl-ACP + CoA in the cytoplasm. 2-methylpropionyl-CoA[acyl-carrier-protein] transferase (EC 2.3.1.180), encoded by Paeniclostridium_sordellii_R15892__.RAST.CDS.2164. MetaNetX MNXR53359.
- 14-methyl-pentadecanoyl-ACP + CoA ⇌ acyl carrier protein + fa6coa,Iso-C16:0 CoA Isohexadecanoyl-CoA in the cytoplasm. 14-methyl-pentadecanoyl-ACP[acyl-carrier-protein] transferase (EC 2.3.1.180), encoded by Paeniclostridium_sordellii_R15892__.RAST.CDS.2164. MetaNetX MNXR53365.
- 15-methyl-hexa-decanoyl-ACP + CoA ⇌ acyl carrier protein + fa11coa, Iso-C17:0 CoA Isoheptadecanoyl-CoA in the cytoplasm. 15-methyl-hexa-decanoyl-ACP[acyl-carrier-protein] transferase (EC 2.3.1.180), encoded by Paeniclostridium_sordellii_R15892__.RAST.CDS.2164. MetaNetX MNXR53363.
- 13-methyl-tetra-decanoyl-ACP + CoA ⇌ acyl carrier protein + fa3coa,Iso-C15:0 CoA Isopentadecanoyl-CoA in the cytoplasm. 13-methyl-tetra-decanoyl-ACP[acyl-carrier-protein] transferase (EC 2.3.1.180), encoded by Paeniclostridium_sordellii_R15892__.RAST.CDS.2164. MetaNetX MNXR53362.
- 12-methyl-tridecanoyl-ACP + CoA ⇌ acyl carrier protein + fa1coa,Iso-C14:0 CoA Isotetradecanoyl-CoA in the cytoplasm. 12-methyl-tridecanoyl-ACP[acyl-carrier-protein] transferase (EC 2.3.1.180), encoded by Paeniclostridium_sordellii_R15892__.RAST.CDS.2164. MetaNetX MNXR53364.
- acyl carrier protein + Isovaleryl-CoA ⇌ 3-methylbutanoyl-ACP,isovaleryl-ACP + CoA in the cytoplasm. 3-methylbutanoyl-CoA[acyl-carrier-protein] transferase (EC 2.3.1.180), encoded by Paeniclostridium_sordellii_R15892__.RAST.CDS.2164. MetaNetX MNXR53358.
- CoA + Palmitoyl-ACP (n-C16:0ACP) ⇌ acyl carrier protein + Palmitoyl-CoA (n-C16:0CoA) in the cytoplasm. hexadecanoyl-ACP[acyl-carrier-protein] transferase (EC 2.3.1.180), encoded by Paeniclostridium_sordellii_R15892__.RAST.CDS.2164. MetaNetX MNXR78083.
- CoA + Octadecanoyl-ACP (n-C18:0ACP) ⇌ acyl carrier protein + Stearoyl-CoA (n-C18:0CoA) in the cytoplasm. stearyl-ACP[acyl-carrier-protein] transferase (EC 2.3.1.180), encoded by Paeniclostridium_sordellii_R15892__.RAST.CDS.2164. MetaNetX MNXR53368.
- CoA + Myristoyl-ACP (n-C14:0ACP) ⇌ acyl carrier protein + Tetradecanoyl-CoA (n-C14:0CoA) in the cytoplasm. tetradecanoyl-ACP[acyl-carrier-protein] transferase (EC 2.3.1.180), encoded by Paeniclostridium_sordellii_R15892__.RAST.CDS.2164. MetaNetX MNXR53366.
- 1-tetradecanoyl-sn-glycerol 3-phosphate + Tetradecanoyl-CoA (n-C14:0CoA) → CoA + 1,2-ditetradecanoyl-sn-glycerol 3-phosphate in the cytoplasm. myristoyl-1-acylglycerol-3-phosphate O-acyltransferase (EC 2.3.1.51), encoded by Paeniclostridium_sordellii_R15892__.RAST.CDS.656 or Paeniclostridium_sordellii_R15892__.RAST.CDS.622. MetaNetX MNXR94333.
- CTP + H+ + 1,2-ditetradecanoyl-sn-glycerol 3-phosphate → CDP-1,2-ditetradecanoylglycerol + Diphosphate in the cytoplasm. CDP-diacylglycerol synthetase (n-C14:0) (EC 2.7.7.41), encoded by Paeniclostridium_sordellii_R15892__.RAST.CDS.2494. MetaNetX MNXR82152.
- CDP-1,2-ditetradecanoylglycerol + Glycerol 3-phosphate → CMP + H+ + Phosphatidylglycerophosphate (ditetradecanoyl, n-C14:0) in the cytoplasm. Phosphatidylglycerol synthase (n-C14:0) (EC 2.7.8.5), encoded by Paeniclostridium_sordellii_R15892__.RAST.CDS.2481 or Paeniclostridium_sordellii_R15892__.RAST.CDS.1607. MetaNetX MNXR69693.
- 1-octadecanoyl-sn-glycerol 3-phosphate + Stearoyl-CoA (n-C18:0CoA) → CoA + 1,2-dioctadecanoyl-sn-glycerol 3-phosphate in the cytoplasm. stearoyl-1-acylglycerol-3-phosphate O-acyltransferase (EC 2.3.1.51), encoded by Paeniclostridium_sordellii_R15892__.RAST.CDS.656 or Paeniclostridium_sordellii_R15892__.RAST.CDS.622. MetaNetX MNXR94334.
- CTP + H+ + 1,2-dioctadecanoyl-sn-glycerol 3-phosphate → CDP-1,2-dioctadecanoylglycerol + Diphosphate in the cytoplasm. CDP-diacylglycerol synthetase (n-C18:0) (EC 2.7.7.41), encoded by Paeniclostridium_sordellii_R15892__.RAST.CDS.2494. MetaNetX MNXR82154.
- CDP-1,2-dioctadecanoylglycerol + Glycerol 3-phosphate → CMP + H+ + Phosphatidylglycerophosphate (dioctadecanoyl, n-C18:0) in the cytoplasm. Phosphatidylglycerol synthase (n-C18:0) (EC 2.7.8.5), encoded by Paeniclostridium_sordellii_R15892__.RAST.CDS.1607 or Paeniclostridium_sordellii_R15892__.RAST.CDS.2481. MetaNetX MNXR69698.
- H2O + Phosphatidylglycerophosphate (dioctadecanoyl, n-C18:0) → Phosphatidylglycerol (dioctadecanoyl, n-C18:0) + phosphate in the cytoplasm. phosphatidylglycerol phosphate phosphatase (n-C18:0) (EC 3.1.3.27), no gene assigned. MetaNetX MNXR69686.
- 2 Phosphatidylglycerol (dioctadecanoyl, n-C18:0) ⇌ cardiolipin (tetraoctadecanoyl, n-C18:0) + Glycerol in the cytoplasm. stearoyl-cardiolipin synthase (EC 2.7.8.-), encoded by Paeniclostridium_sordellii_R15892__.RAST.CDS.3103 or Paeniclostridium_sordellii_R15892__.RAST.CDS.2862. MetaNetX MNXR80555.
- 2 Phosphatidylglycerol (ditetradecanoyl, n-C14:0) ⇌ cardiolipin (tetratetradecanoyl, n-C14:0) + Glycerol in the cytoplasm. myristoyl-cardiolipin synthase (EC 2.7.8.-), encoded by Paeniclostridium_sordellii_R15892__.RAST.CDS.3103 or Paeniclostridium_sordellii_R15892__.RAST.CDS.2862. MetaNetX MNXR94338.
- 2 Phosphatidylglycerol (dihexadecanoyl, n-C16:0) ⇌ cardiolipin (tetrahexadecanoyl, n-C16:0) + Glycerol in the cytoplasm. palmitoyl-cardiolipin synthase (EC 2.7.8.-), encoded by Paeniclostridium_sordellii_R15892__.RAST.CDS.2862 or Paeniclostridium_sordellii_R15892__.RAST.CDS.3103. MetaNetX MNXR80553.
- 2 Phosphatidylglycerol (12-methyl-tetradecanoyl, anteiso-C15) ⇌ cardiolipin (12-methyl-tetradecanoyl, anteiso-C15) + Glycerol in the cytoplasm. anteisopentadecanoyl-cardiolipin synthase (EC 2.7.8.-), encoded by Paeniclostridium_sordellii_R15892__.RAST.CDS.2862 or Paeniclostridium_sordellii_R15892__.RAST.CDS.3103. MetaNetX MNXR80560.
- 2 Phosphatidylglycerol (14-methyl-hexadecanoyl, anteiso-C17) ⇌ cardiolipin (14-methyl-hexadecanoyl, anteiso-C17) + Glycerol in the cytoplasm. anteisoheptadecanoyl-cardiolipin synthase (EC 2.7.8.-), encoded by Paeniclostridium_sordellii_R15892__.RAST.CDS.3103 or Paeniclostridium_sordellii_R15892__.RAST.CDS.2862. MetaNetX MNXR80557.
- 2 Phosphatidylglycerol (12-methyltridecanoyl, iso-C14) ⇌ cardiolipin (12-methyl-tridecanoyl, iso-C14) + Glycerol in the cytoplasm. isotetradecanoyl-cardiolipin synthase (EC 2.7.8.-), encoded by Paeniclostridium_sordellii_R15892__.RAST.CDS.2862 or Paeniclostridium_sordellii_R15892__.RAST.CDS.3103. MetaNetX MNXR80558.
- 2 Phosphatidylglycerol (13-methyltetradecanoyl, iso-C15) ⇌ cardiolipin (13-methyl-tetradecanoyl, iso-C15) + Glycerol in the cytoplasm. isopentadecanoyl-cardiolipin synthase (EC 2.7.8.-), encoded by Paeniclostridium_sordellii_R15892__.RAST.CDS.2862 or Paeniclostridium_sordellii_R15892__.RAST.CDS.3103. MetaNetX MNXR80559.
- 2 Phosphatidylglycerol (14-methylpentadecanoyl, iso-C16) ⇌ cardiolipin (14-methyl-pentadecanoyl, iso-C16) + Glycerol in the cytoplasm. isohexadecanoyl-cardiolipin synthase (EC 2.7.8.-), encoded by Paeniclostridium_sordellii_R15892__.RAST.CDS.2862 or Paeniclostridium_sordellii_R15892__.RAST.CDS.3103. MetaNetX MNXR80561.
- 2 Phosphatidylglycerol (15-methyl-hexadecanoyl, iso-C17) ⇌ cardiolipin (15-methyl-hexadecanoyl, iso-C17) + Glycerol in the cytoplasm. isoheptadecanoyl-cardiolipin synthase (EC 2.7.8.-), encoded by Paeniclostridium_sordellii_R15892__.RAST.CDS.2862 or Paeniclostridium_sordellii_R15892__.RAST.CDS.3103. MetaNetX MNXR80556.
- Glycerol + NAD+ → glycerone + H+ + NADH in the cytoplasm. Glycerol dehydrogenase (EC 1.1.1.6), encoded by Paeniclostridium_sordellii_R15892__.RAST.CDS.2686. MetaNetX MNXR69172.
- ATP + glycerone → ADP + Dihydroxyacetone phosphate + H+ in the cytoplasm. dihydroxyacetone kinase (EC 2.7.1.29), encoded by Paeniclostridium_sordellii_R15892__.RAST.CDS.2685. MetaNetX MNXR1537.
- Glycerol 3-phosphate + NAD+ ⇌ Dihydroxyacetone phosphate + H+ + NADH in the cytoplasm. Glycerol-3-Phosphate Dehydrogenase (NAD) (EC 1.1.1.94), encoded by Paeniclostridium_sordellii_R15892__.RAST.CDS.2109. MetaNetX MNXR2438.
- ATP + Glycerol → ADP + Glycerol 3-phosphate + H+ in the cytoplasm. Glycerol Kinase (EC 2.7.1.30), encoded by Paeniclostridium_sordellii_R15892__.RAST.CDS.1385 or Paeniclostridium_sordellii_R15892__.RAST.CDS.2459. Rhea 21647; KEGG R00847; MetaNetX MNXR100348.
- Dodecanoyl-ACP (n-C12:0ACP) + Glycerol 3-phosphate → 1-acyl-sn-glycerol 3-phosphate(2-) + acyl carrier protein in the cytoplasm. glycerol-3-phosphate acyltransferase (C12:0) (EC 2.3.1.15), encoded by Paeniclostridium_sordellii_R15892__.RAST.CDS.2161 and Paeniclostridium_sordellii_R15892__.RAST.CDS.2108. MetaNetX MNXR55513.
- 1-acyl-sn-glycerol 3-phosphate(2-) + Dodecanoyl-ACP (n-C12:0ACP) → acyl carrier protein + 1,2-didodecanoyl-sn-glycerol 3-phosphate in the cytoplasm. 1-tetradecanoyl-sn-glycerol 3-phosphate O-acyltransferase (n-C12:0) (EC 2.3.1.51), encoded by Paeniclostridium_sordellii_R15892__.RAST.CDS.656 or Paeniclostridium_sordellii_R15892__.RAST.CDS.622. MetaNetX MNXR68311.
- CTP + H+ + 1,2-didodecanoyl-sn-glycerol 3-phosphate → CDP-1,2-didodecanoylglycerol + Diphosphate in the cytoplasm. CDP-diacylglycerol synthetase (n-C12:0) (EC 2.7.7.41), encoded by Paeniclostridium_sordellii_R15892__.RAST.CDS.2494. MetaNetX MNXR68647.
- CDP-1,2-didodecanoylglycerol + Glycerol 3-phosphate → CMP + H+ + Phosphatidylglycerophosphate (didodecanoyl, n-C12:0) in the cytoplasm. Phosphatidylglycerol synthase (n-C12:0) (EC 2.7.8.5), encoded by Paeniclostridium_sordellii_R15892__.RAST.CDS.1607 or Paeniclostridium_sordellii_R15892__.RAST.CDS.2481. MetaNetX MNXR69692.
- 1-acyl-sn-glycerol 3-phosphate(2-) + H2O → laurate + Glycerol 3-phosphate + H+ in the cytoplasm. Lysophospholipase L1 (2-acylglycerophosphotidate, n-C12:0) (EC 3.1.1.5), encoded by Paeniclostridium_sordellii_R15892__.RAST.CDS.364. MetaNetX MNXR3269.
- Glycerol 3-phosphate + Myristoyl-ACP (n-C14:0ACP) → 1-tetradecanoyl-sn-glycerol 3-phosphate + acyl carrier protein in the cytoplasm. glycerol-3-phosphate acyltransferase (C14:0) (EC 2.3.1.15), encoded by Paeniclostridium_sordellii_R15892__.RAST.CDS.2108 and Paeniclostridium_sordellii_R15892__.RAST.CDS.2161. MetaNetX MNXR69065.
- 1-tetradecanoyl-sn-glycerol 3-phosphate + Myristoyl-ACP (n-C14:0ACP) → acyl carrier protein + 1,2-ditetradecanoyl-sn-glycerol 3-phosphate in the cytoplasm. 1-tetradecanoyl-sn-glycerol 3-phosphate O-acyltransferase (n-C14:0) (EC 2.3.1.51), encoded by Paeniclostridium_sordellii_R15892__.RAST.CDS.622 or Paeniclostridium_sordellii_R15892__.RAST.CDS.656. MetaNetX MNXR81582.
- 1-tetradecanoyl-sn-glycerol 3-phosphate + H2O → Glycerol 3-phosphate + H+ + tetradecanoate (n-C14:0) in the cytoplasm. Lysophospholipase L1 (2-acylglycerophosphotidate, n-C14:0) (EC 3.1.1.5), encoded by Paeniclostridium_sordellii_R15892__.RAST.CDS.364. MetaNetX MNXR3270.
- Glycerol 3-phosphate + cis-tetradec-7-enoyl-[acyl-carrier protein] (n-C14:1) → 1-tetradec-7-enoyl-sn-glycerol 3-phosphate + acyl carrier protein in the cytoplasm. glycerol-3-phosphate acyltransferase (C14:1) (EC 2.3.1.15), encoded by Paeniclostridium_sordellii_R15892__.RAST.CDS.2161 and Paeniclostridium_sordellii_R15892__.RAST.CDS.2108. MetaNetX MNXR69066.
- 1-tetradec-7-enoyl-sn-glycerol 3-phosphate + cis-tetradec-7-enoyl-[acyl-carrier protein] (n-C14:1) → acyl carrier protein + 1,2-ditetradec-7-enoyl-sn-glycerol 3-phosphate in the cytoplasm. 1-tetradec-7-enoyl-sn-glycerol 3-phosphate O-acyltransferase (n-C14:1) (EC 2.3.1.51), encoded by Paeniclostridium_sordellii_R15892__.RAST.CDS.656 or Paeniclostridium_sordellii_R15892__.RAST.CDS.622. MetaNetX MNXR68313.
- CTP + H+ + 1,2-ditetradec-7-enoyl-sn-glycerol 3-phosphate → CDP-1,2-ditetradec-7-enoylglycerol + Diphosphate in the cytoplasm. CDP-diacylglycerol synthetase (n-C14:1) (EC 2.7.7.41), encoded by Paeniclostridium_sordellii_R15892__.RAST.CDS.2494. MetaNetX MNXR68649.
- CDP-1,2-ditetradec-7-enoylglycerol + Glycerol 3-phosphate → CMP + H+ + Phosphatidylglycerophosphate (ditetradec-7-enoyl, n-C14:1) in the cytoplasm. Phosphatidylglycerol synthase (n-C14:1) (EC 2.7.8.5), encoded by Paeniclostridium_sordellii_R15892__.RAST.CDS.2481 or Paeniclostridium_sordellii_R15892__.RAST.CDS.1607. MetaNetX MNXR69694.
- 1-tetradec-7-enoyl-sn-glycerol 3-phosphate + H2O → Glycerol 3-phosphate + H+ + tetradecenoate (n-C14:1) in the cytoplasm. Lysophospholipase L1 (2-acylglycerophosphotidate, n-C14:1) (EC 3.1.1.5), encoded by Paeniclostridium_sordellii_R15892__.RAST.CDS.364. MetaNetX MNXR69333.
- Glycerol 3-phosphate + Palmitoyl-ACP (n-C16:0ACP) → 1-hexadecanoyl-sn-glycerol 3-phosphate + acyl carrier protein in the cytoplasm. glycerol-3-phosphate acyltransferase (C16:0) (EC 2.3.1.15), encoded by Paeniclostridium_sordellii_R15892__.RAST.CDS.2108 and Paeniclostridium_sordellii_R15892__.RAST.CDS.2161. MetaNetX MNXR69067.
- 1-hexadecanoyl-sn-glycerol 3-phosphate + Palmitoyl-CoA (n-C16:0CoA) → CoA + 1,2-dihexadecanoyl-sn-glycerol 3-phosphate in the cytoplasm. palmitoyl-1-acylglycerol-3-phosphate O-acyltransferase (EC 2.3.1.51), encoded by Paeniclostridium_sordellii_R15892__.RAST.CDS.656 or Paeniclostridium_sordellii_R15892__.RAST.CDS.622. MetaNetX MNXR94332.
- CTP + H+ + 1,2-dihexadecanoyl-sn-glycerol 3-phosphate → CDP-1,2-dihexadecanoylglycerol + Diphosphate in the cytoplasm. CDP-diacylglycerol synthetase (n-C16:0) (EC 2.7.7.41), encoded by Paeniclostridium_sordellii_R15892__.RAST.CDS.2494. MetaNetX MNXR82153.
- CDP-1,2-dihexadecanoylglycerol + Glycerol 3-phosphate → CMP + H+ + Phosphatidylglycerophosphate (dihexadecanoyl, n-C16:0) in the cytoplasm. Phosphatidylglycerol synthase (n-C16:0) (EC 2.7.8.5), encoded by Paeniclostridium_sordellii_R15892__.RAST.CDS.2481 or Paeniclostridium_sordellii_R15892__.RAST.CDS.1607. MetaNetX MNXR69695.
- 1-hexadecanoyl-sn-glycerol 3-phosphate + Palmitoyl-ACP (n-C16:0ACP) → acyl carrier protein + 1,2-dihexadecanoyl-sn-glycerol 3-phosphate in the cytoplasm. 1-hexadecanoyl-sn-glycerol 3-phosphate O-acyltransferase (n-C16:0) (EC 2.3.1.51), encoded by Paeniclostridium_sordellii_R15892__.RAST.CDS.656 or Paeniclostridium_sordellii_R15892__.RAST.CDS.622. MetaNetX MNXR81583.
- 1-hexadecanoyl-sn-glycerol 3-phosphate + H2O → Glycerol 3-phosphate + H+ + Hexadecanoate (n-C16:0) in the cytoplasm. Lysophospholipase L1 (2-acylglycerophosphotidate, n-C16:0) (EC 3.1.1.5), encoded by Paeniclostridium_sordellii_R15892__.RAST.CDS.364. MetaNetX MNXR69334.
- Glycerol 3-phosphate + cis-hexadec-9-enoyl-[acyl-carrier protein] (n-C16:1) → 1-hexadec-9-enoyl-sn-glycerol 3-phosphate + acyl carrier protein in the cytoplasm. glycerol-3-phosphate acyltransferase (C16:1) (EC 2.3.1.15), encoded by Paeniclostridium_sordellii_R15892__.RAST.CDS.2161 and Paeniclostridium_sordellii_R15892__.RAST.CDS.2108. MetaNetX MNXR82925.
- 1-hexadec-9-enoyl-sn-glycerol 3-phosphate + cis-hexadec-9-enoyl-[acyl-carrier protein] (n-C16:1) → acyl carrier protein + 1,2-dihexadec-9-enoyl-sn-glycerol 3-phosphate in the cytoplasm. 1-hexadec-7-enoyl-sn-glycerol 3-phosphate O-acyltransferase (n-C16:1) (EC 2.3.1.51), encoded by Paeniclostridium_sordellii_R15892__.RAST.CDS.622 or Paeniclostridium_sordellii_R15892__.RAST.CDS.656. MetaNetX MNXR81585.
- CTP + H+ + 1,2-dihexadec-9-enoyl-sn-glycerol 3-phosphate → CDP-1,2-dihexadec-9-enoylglycerol + Diphosphate in the cytoplasm. CDP-diacylglycerol synthetase (n-C16:1) (EC 2.7.7.41), encoded by Paeniclostridium_sordellii_R15892__.RAST.CDS.2494. MetaNetX MNXR68652.
- CDP-1,2-dihexadec-9-enoylglycerol + Glycerol 3-phosphate → CMP + H+ + Phosphatidylglycerophosphate (dihexadec-9-enoyl, n-C16:1) in the cytoplasm. Phosphatidylglycerol synthase (n-C16:1) (EC 2.7.8.5), encoded by Paeniclostridium_sordellii_R15892__.RAST.CDS.2481 or Paeniclostridium_sordellii_R15892__.RAST.CDS.1607. MetaNetX MNXR69697.
- 1-hexadec-9-enoyl-sn-glycerol 3-phosphate + H2O → Glycerol 3-phosphate + H+ + Hexadecenoate (n-C16:1) in the cytoplasm. Lysophospholipase L1 (2-acylglycerophosphotidate, n-C16:1) (EC 3.1.1.5), encoded by Paeniclostridium_sordellii_R15892__.RAST.CDS.364. MetaNetX MNXR80380.
- Glycerol 3-phosphate + Octadecanoyl-ACP (n-C18:0ACP) → 1-octadecanoyl-sn-glycerol 3-phosphate + acyl carrier protein in the cytoplasm. glycerol-3-phosphate acyltransferase (C18:0) (EC 2.3.1.15), encoded by Paeniclostridium_sordellii_R15892__.RAST.CDS.2161 and Paeniclostridium_sordellii_R15892__.RAST.CDS.2108. MetaNetX MNXR82926.
- 1-octadecanoyl-sn-glycerol 3-phosphate + Octadecanoyl-ACP (n-C18:0ACP) → acyl carrier protein + 1,2-dioctadecanoyl-sn-glycerol 3-phosphate in the cytoplasm. 1-octadecanoyl-sn-glycerol 3-phosphate O-acyltransferase (n-C18:0) (EC 2.3.1.51), encoded by Paeniclostridium_sordellii_R15892__.RAST.CDS.656 or Paeniclostridium_sordellii_R15892__.RAST.CDS.622. MetaNetX MNXR81586.
- 1-octadecanoyl-sn-glycerol 3-phosphate + H2O → Glycerol 3-phosphate + H+ + octadecanoate (n-C18:0) in the cytoplasm. Lysophospholipase L1 (2-acylglycerophosphotidate, n-C18:0) (EC 3.1.1.5), encoded by Paeniclostridium_sordellii_R15892__.RAST.CDS.364. MetaNetX MNXR69336.
- Glycerol 3-phosphate + cis-octadec-11-enoyl-[acyl-carrier protein] (n-C18:1) → 1-octadec-11-enoyl-sn-glycerol 3-phosphate + acyl carrier protein in the cytoplasm. glycerol-3-phosphate acyltransferase (C18:1) (EC 2.3.1.15), encoded by Paeniclostridium_sordellii_R15892__.RAST.CDS.2108 and Paeniclostridium_sordellii_R15892__.RAST.CDS.2161. MetaNetX MNXR82928.
- 1-octadec-11-enoyl-sn-glycerol 3-phosphate + cis-octadec-11-enoyl-[acyl-carrier protein] (n-C18:1) → acyl carrier protein + 1,2-dioctadec-11-enoyl-sn-glycerol 3-phosphate in the cytoplasm. 1-octadec-7-enoyl-sn-glycerol 3-phosphate O-acyltransferase (n-C18:1) (EC 2.3.1.51), encoded by Paeniclostridium_sordellii_R15892__.RAST.CDS.656 or Paeniclostridium_sordellii_R15892__.RAST.CDS.622. MetaNetX MNXR81588.
- CTP + H+ + 1,2-dioctadec-11-enoyl-sn-glycerol 3-phosphate → CDP-1,2-dioctadec-11-enoylglycerol + Diphosphate in the cytoplasm. CDP-diacylglycerol synthetase (n-C18:1) (EC 2.7.7.41), encoded by Paeniclostridium_sordellii_R15892__.RAST.CDS.2494. MetaNetX MNXR68654.
- CDP-1,2-dioctadec-11-enoylglycerol + Glycerol 3-phosphate → CMP + H+ + Phosphatidylglycerophosphate (dioctadec-11-enoyl, n-C18:1) in the cytoplasm. Phosphatidylglycerol synthase (n-C18:1) (EC 2.7.8.5), encoded by Paeniclostridium_sordellii_R15892__.RAST.CDS.2481 or Paeniclostridium_sordellii_R15892__.RAST.CDS.1607. MetaNetX MNXR69699.
- 1-octadec-11-enoyl-sn-glycerol 3-phosphate + H2O → Glycerol 3-phosphate + H+ + octadecenoate (n-C18:1) in the cytoplasm. Lysophospholipase L1 (2-acylglycerophosphotidate, n-C18:1) (EC 3.1.1.5), encoded by Paeniclostridium_sordellii_R15892__.RAST.CDS.364. MetaNetX MNXR69337.
- fa4coa,Anteiso-C15:0 CoA Anteisopentadecanoyl-CoA + Glycerol 3-phosphate + H+ → 1-anteisopentadecanoyl-sn-glycerol 3-phosphate (12-methyl-tetradecanoyl, anteiso-C15) + CoA in the cytoplasm. anteisopentadecanoyl-glycerol-3-phosphate O-acyltransferase (EC 2.3.1.15), encoded by Paeniclostridium_sordellii_R15892__.RAST.CDS.2161 and Paeniclostridium_sordellii_R15892__.RAST.CDS.2108. MetaNetX MNXR28666.
- 1-anteisopentadecanoyl-sn-glycerol 3-phosphate (12-methyl-tetradecanoyl, anteiso-C15) + fa4coa,Anteiso-C15:0 CoA Anteisopentadecanoyl-CoA → CoA + H+ + 1,2-dianteisopentadecanoyl-sn-glycerol 3-phosphate (12-methyl-tetradecanoyl, anteiso-C15) in the cytoplasm. anteisopentadecanoyl-1-acylglycerol-3-phosphate O-acyltransferase (EC 2.3.1.51), encoded by Paeniclostridium_sordellii_R15892__.RAST.CDS.622 or Paeniclostridium_sordellii_R15892__.RAST.CDS.656. MetaNetX MNXR28675.
- CTP + H+ + 1,2-dianteisopentadecanoyl-sn-glycerol 3-phosphate (12-methyl-tetradecanoyl, anteiso-C15) → CDP-1,2-dianteisopentadecanoylglycerol (12-methyl-tetradecanoyl, anteiso-C15) + Diphosphate in the cytoplasm. anteisopentadecanoyl-phosphatidate cytidylyltransferase (EC 2.7.7.41), encoded by Paeniclostridium_sordellii_R15892__.RAST.CDS.2494. MetaNetX MNXR80505.
- CDP-1,2-dianteisopentadecanoylglycerol (12-methyl-tetradecanoyl, anteiso-C15) + Glycerol 3-phosphate → CMP + H+ + Phosphatidylglycerophosphate (12-methyl-tetradecanoyl, anteiso-C15) in the cytoplasm. anteisopentadecanoyl-CDPdiacylglycerolsn-glycerol-3-phosphate 3-phosphatidyltransferase (EC 2.7.8.5), encoded by Paeniclostridium_sordellii_R15892__.RAST.CDS.2481 or Paeniclostridium_sordellii_R15892__.RAST.CDS.1607. MetaNetX MNXR28720.
- fa12coa,Anteiso-C17:0 CoA Anteisoheptadecanoyl-CoA + Glycerol 3-phosphate → 1-anteisoheptadecanoyl-sn-glycerol 3-phosphate (14-methyl-hexadecanoyl, anteiso-C17) + CoA in the cytoplasm. anteisoheptadecanoyl-glycerol-3-phosphate O-acyltransferase (EC 2.3.1.15), encoded by Paeniclostridium_sordellii_R15892__.RAST.CDS.2161 and Paeniclostridium_sordellii_R15892__.RAST.CDS.2108. MetaNetX MNXR28663.
- 1-anteisoheptadecanoyl-sn-glycerol 3-phosphate (14-methyl-hexadecanoyl, anteiso-C17) + fa12coa,Anteiso-C17:0 CoA Anteisoheptadecanoyl-CoA → CoA + 1,2-dianteisoheptadecanoyl-sn-glycerol 3-phosphate (14-methyl-hexadecanoyl, anteiso-C17) in the cytoplasm. anteisoheptadecanoyl-1-acylglycerol-3-phosphate O-acyltransferase (EC 2.3.1.51), encoded by Paeniclostridium_sordellii_R15892__.RAST.CDS.622 or Paeniclostridium_sordellii_R15892__.RAST.CDS.656. MetaNetX MNXR28671.
- CTP + H+ + 1,2-dianteisoheptadecanoyl-sn-glycerol 3-phosphate (14-methyl-hexadecanoyl, anteiso-C17) → CDP-1,2-dianteisoheptadecanoylglycerol (14-methyl-hexadecanoyl, anteiso-C17) + Diphosphate in the cytoplasm. anteisoheptadecanoyl-phosphatidate cytidylyltransferase (EC 2.7.7.41), encoded by Paeniclostridium_sordellii_R15892__.RAST.CDS.2494. MetaNetX MNXR80502.
- CDP-1,2-dianteisoheptadecanoylglycerol (14-methyl-hexadecanoyl, anteiso-C17) + Glycerol 3-phosphate → CMP + H+ + Phosphatidylglycerophosphate (14-methyl-hexadecanoyl, anteiso-C17) in the cytoplasm. anteisoheptadecanoyl-CDPdiacylglycerolsn-glycerol-3-phosphate 3-phosphatidyltransferase (EC 2.7.8.5), encoded by Paeniclostridium_sordellii_R15892__.RAST.CDS.2481 or Paeniclostridium_sordellii_R15892__.RAST.CDS.1607. MetaNetX MNXR28717.
- H2O + Phosphatidylglycerophosphate (14-methyl-hexadecanoyl, anteiso-C17) → Phosphatidylglycerol (14-methyl-hexadecanoyl, anteiso-C17) + phosphate in the cytoplasm. anteisoheptadecanoyl-Phosphatidylglycerophosphate phosphohydrolase (EC 3.1.3.27), no gene assigned. MetaNetX MNXR28723.